Organism: Solilutibacter pythonis. Proteins placed by automatic annotation (unreviewed entries).

Sub-pathway: D-ribose 5-phosphate from beta-D-ribopyranose
Step 2 of 2: ribokinase (EC 2.7.1.15). Genes: rbsK (EBB59_08935, A0A3M2HYY1)
  D-ribose + ATP = D-ribose 5-phosphate + ADP + H(+) [RHEA:13697]

Pathway: D-ribose degradation (carbohydrate metabolism) in Solilutibacter pythonis.
